Organism: Amycolatopsis xylanica. Proteins placed by automatic annotation (unreviewed entries).

Member: N-acetylmuramic acid 6-phosphate etherase (EC 4.2.1.126). Genes: murQ (SAMN05421504_102417, A0A1H2Z8J6)
  N-acetyl-D-muramate 6-phosphate + H2O = N-acetyl-D-glucosamine 6-phosphate + (R)-lactate [RHEA:26410]

Pathway: N-acetylmuramate degradation (amino-sugar metabolism) in Amycolatopsis xylanica.
